# Glycine, serine and threonine metabolism - Aristophania vespae
KEGG pathway bomb00260
Organism: Aristophania vespae (Prokaryotes > Bacteria > Alphaproteobacteria > Aristophania)
The steps and any description are KEGG's general ones. This genome's genes are matched to them by orthology.
Class: Metabolism > Amino acid metabolism

[Serine biosynthesis, glycerate-3P => serine (module M00020, complete in this genome)]
1) 3-Phospho-D-glycerate <=> 3-Phosphonooxypyruvate. 3-Phospho-D-glycerate + NAD+ <=> 3-Phosphonooxypyruvate + NADH + H+ (R01513, EC 1.1.1.95). Catalysed by D-3-phosphoglycerate dehydrogenase / 2-oxoglutarate reductase: serA (GT348_03405).
2) 3-Phosphonooxypyruvate <=> O-Phospho-L-serine. O-Phospho-L-serine + 2-Oxoglutarate <=> 3-Phosphonooxypyruvate + L-Glutamate (R04173, EC 2.6.1.52). Catalysed by phosphoserine aminotransferase: GT348_00475.
3) O-Phospho-L-serine => L-Serine. O-Phospho-L-serine + H2O <=> L-Serine + Orthophosphate (R00582, EC 3.1.3.3). Catalysed by phosphoserine phosphatase: serB (GT348_08560).

[Glycine cleavage system (module M00621, complete in this genome)]
1) Glycine + Lipoylprotein <=> [Protein]-S8-aminomethyldihydrolipoyllysine + CO2 (R03425, EC 1.4.4.2). Catalysed by glycine cleavage system P protein (glycine dehydrogenase): gcvP (GT348_08605).
2) [Protein]-S8-aminomethyldihydrolipoyllysine + Tetrahydrofolate <=> Dihydrolipoylprotein + 5,10-Methylenetetrahydrofolate + Ammonia (R04125, EC 2.1.2.10). Catalysed by glycine cleavage system T protein (aminomethyltransferase): gcvT (GT348_08595).
3) Dihydrolipoylprotein => Lipoylprotein. Dihydrolipoylprotein + NAD+ <=> Lipoylprotein + NADH + H+ (R03815, EC 1.8.1.4). Catalysed by dihydrolipoyl dehydrogenase: lpdA (GT348_03600).
4) From the substrate of step 2: Glycine + Tetrahydrofolate => Ammonia + 5,10-Methylenetetrahydrofolate. Glycine + Tetrahydrofolate + NAD+ <=> 5,10-Methylenetetrahydrofolate + Ammonia + CO2 + NADH + H+ (R01221, EC 1.4.1.27). Catalysed by glycine cleavage system P protein (glycine dehydrogenase): gcvP; dihydrolipoyl dehydrogenase: lpdA; glycine cleavage system T protein (aminomethyltransferase): gcvT; glycine cleavage system H protein: gcvH (GT348_08600).

[Threonine biosynthesis, aspartate => homoserine => threonine (module M00018, partly present)]
1) L-Aspartate => 4-Phospho-L-aspartate. ATP + L-Aspartate <=> ADP + 4-Phospho-L-aspartate (R00480, EC 2.7.2.4). Catalysed by aspartate kinase: GT348_04820.
2) 4-Phospho-L-aspartate => L-Aspartate 4-semialdehyde. L-Aspartate 4-semialdehyde + Orthophosphate + NADP+ <=> 4-Phospho-L-aspartate + NADPH + H+ (R02291, EC 1.2.1.11). Catalysed by aspartate-semialdehyde dehydrogenase: GT348_06990.
3) L-Aspartate 4-semialdehyde <=> L-Homoserine. L-Homoserine + NAD+ <=> L-Aspartate 4-semialdehyde + NADH + H+ (R01773, EC 1.1.1.3). Catalysed by homoserine dehydrogenase: GT348_07660. Alternatively: L-Homoserine + NADP+ <=> L-Aspartate 4-semialdehyde + NADPH + H+ (R01775, EC 1.1.1.3). Catalysed by homoserine dehydrogenase: GT348_07660.
4) L-Homoserine => O-Phospho-L-homoserine. ATP + L-Homoserine <=> ADP + O-Phospho-L-homoserine (R01771, EC 2.7.1.39). Catalysed by homoserine kinase type II: GT348_03640, GT348_05410.
5) O-Phospho-L-homoserine => L-Threonine. Reaction R01466. No gene is listed for this step.

[Further reactions]
* Glycine <=> L-Serine. 5,10-Methylenetetrahydrofolate + Glycine + H2O <=> Tetrahydrofolate + L-Serine (R00945, EC 2.1.2.1). Catalysed by glycine hydroxymethyltransferase: GT348_03740.
* L-Serine => Pyruvate. L-Serine <=> Pyruvate + Ammonia (R00220, EC 4.3.1.19). Catalysed by threonine dehydratase: GT348_06020.
* L-Cystathionine <=> L-Cysteine. L-Cystathionine + H2O <=> L-Cysteine + Ammonia + 2-Oxobutanoate (R01001, EC 4.4.1.1). Catalysed by cystathionine gamma-lyase / homocysteine desulfhydrase: GT348_03645.
* L-Threonine <=> Glycine. L-Threonine <=> Glycine + Acetaldehyde (R00751, EC 4.1.2.48). Catalysed by threonine aldolase: GT348_06630.
* Glycine => 5-Aminolevulinate. Succinyl-CoA + Glycine <=> 5-Aminolevulinate + CoA + CO2 (R00830, EC 2.3.1.37). Catalysed by 5-aminolevulinate synthase: hemA (GT348_01980).
* Glycine <=> L-Allothreonine. L-Allothreonine <=> Glycine + Acetaldehyde (R06171, EC 4.1.2.48). Catalysed by threonine aldolase: GT348_06630.
* L-Allothreonine => L-2-Amino-3-oxobutanoic acid. L-Allothreonine + NADP+ <=> L-2-Amino-3-oxobutanoic acid + NADPH + H+ (R10851, EC 1.1.1.381). Catalysed by 3-hydroxy acid dehydrogenase / malonic semialdehyde reductase: GT348_00515.
* L-Threonine => 2-Oxobutanoate. L-Threonine <=> 2-Oxobutanoate + Ammonia (R00996, EC 4.3.1.19). Catalysed by threonine dehydratase: GT348_06020.
* L-Serine => Phosphatidylserine. CDP-diacylglycerol + L-Serine <=> CMP + Phosphatidylserine (R01800, EC 2.7.8.8). Catalysed by CDP-diacylglycerol---serine O-phosphatidyltransferase: GT348_05835.
* L-Serine => L-Tryptophan. L-Serine + Indoleglycerol phosphate <=> L-Tryptophan + D-Glyceraldehyde 3-phosphate + H2O (R02722, EC 4.2.1.20). Catalysed by tryptophan synthase alpha chain: GT348_07010; tryptophan synthase beta chain: trpB (GT348_07005).

[Modules complete in this genome]
* Serine biosynthesis, glycerate-3P => serine (M00020)
* Glycine cleavage system (M00621)
